Methane metabolism in Methanococcus maripaludis C7
Subsystem of KBase model GCF_000017225.1, a genome-scale metabolic model of Methanococcus maripaludis C7. It holds 12 reactions and 25 genes.
The model file names no subsystems; reactions are grouped by the subsystem or pathway that their identifiers have in BiGG, VMH, KEGG or MetaCyc, so a group may be only a fragment of its pathway.

- H2O + D-fructose-1,6-bisphosphate <-> Phosphate + D-fructose-6-phosphate in the cytosol. D-Fructose-1,6-bisphosphate 1-phosphohydrolase (EC 3.1.3.11), encoded by MMARC7_RS06810. KEGG R00762.
- D-fructose-6-phosphate -> D-arabino-6-Phospho-hex-3-ulose in the cytosol. D-arabino-hex-3-ulose-6-phosphate isomerase (EC 5.3.1.27), no gene assigned. KEGG R05339.
- D-fructose-1,6-bisphosphate <-> Glycerone-phosphate + Glyceraldehyde3-phosphate in the cytosol. D-fructose-1,6-bisphosphate D-glyceraldehyde-3-phosphate-lyase (glycerone-phosphate-forming) (EC 4.1.2.13), encoded by MMARC7_RS06695. KEGG R01068.
- Phosphoenolpyruvate + Sulfite -> (2R)-Phosphosulfolactate in the cytosol. (2R)-O-phospho-3-sulfolactate sulfo-lyase (EC 4.4.1.19), encoded by MMARC7_RS06600. KEGG R07476.
- Reduced coenzyme F420 + 5,10-Methylenetetrahydromethanopterin <-> Coenzyme F420 + 5-Methyl-H4MPT in the cytosol. 5,10-Methylenetetrahydromethanopterin:coenzyme-F420 oxidoreductase (EC 1.5.98.2, 1.5.99.11), encoded by MMARC7_RS05430. KEGG R04464.
- Coenzyme F420 + H2 <-> Reduced coenzyme F420 in the cytosol. Hydrogen:Coenzyme F420 oxidoreductase (EC 1.12.98.1), encoded by MMARC7_RS03200 or MMARC7_RS03205 or MMARC7_RS03190. KEGG R03025.
- H+ + Coenzyme F420 + 5,10-Methylenetetrahydromethanopterin <-> Reduced coenzyme F420 + 5,10-Methenyltetrahydromethanopterin in the cytosol. 5,10-Methylenetetrahydromethanopterin:coenzyme-F420 oxidoreductase (EC 1.12.98.2, 1.5.98.1, 1.5.99.9), encoded by MMARC7_RS07070. KEGG R04456.
- H2O + 5,10-Methenyltetrahydromethanopterin <-> H+ + 5-Formyl-H4MPT in the cytosol. 5,10-Methenyltetrahydromethanopterin 10-hydrolase (decyclizing) (EC 3.5.4.27), encoded by MMARC7_RS02215. KEGG R03464.
- Methanofuran + 5-Formyl-H4MPT -> H+ + Formylmethanofuran + H4MPT in the cytosol. Formylmethanofuran:5,6,7,8-tetrahydromethanopterin 5-formyltransferase (EC 2.3.1.101), encoded by MMARC7_RS04355. KEGG R03390.
- CoM + 5-Methyl-H4MPT <-> H4MPT + Methyl CoM in the cytosol. 5-Methyl-5,6,7,8-tetrahydromethanopterin:2-mercaptoethanesulfonate 2-methyltransferas (EC 2.1.1.86), encoded by MMARC7_RS04140 or MMARC7_RS04135 or MMARC7_RS04110 or (MMARC7_RS04135 and MMARC7_RS04130) or MMARC7_RS04125 or MMARC7_RS04145 or MMARC7_RS04115 or MMARC7_RS04120. KEGG R04347.
- Methyl CoM + HTP <-> H+ + Methane + CoM-S-S-CoB in the cytosol. 2-(Methylthio)ethanesulfonate:N-(7-thioheptanoyl)-3-O-phosphothreonine S-(2-sulfoethyl)thiotransferase (EC 2.8.4.1), encoded by MMARC7_RS04100 or MMARC7_RS04105 or MMARC7_RS04085. KEGG R04541.
- H+ + CoM-S-S-CoB + Dihydromethanophenazine -> CoM + HTP + Methanophenazine in the cytosol. Coenzyme B:coenzyme M:methanophenazine oxidoreductase (EC 1.8.98.1), encoded by (MMARC7_RS02040 and MMARC7_RS01550) or (MMARC7_RS02035 and MMARC7_RS01555). KEGG R04540.

Genes: MMARC7_RS06810, MMARC7_RS06695, MMARC7_RS05430, MMARC7_RS02040, MMARC7_RS01550, MMARC7_RS02035, MMARC7_RS01555, MMARC7_RS04355, MMARC7_RS06600, MMARC7_RS04100, MMARC7_RS04105, MMARC7_RS04085, MMARC7_RS03200, MMARC7_RS03205, MMARC7_RS03190, MMARC7_RS04140, MMARC7_RS04135, MMARC7_RS04110, MMARC7_RS04130, MMARC7_RS04125, MMARC7_RS04145, MMARC7_RS04115, MMARC7_RS04120, MMARC7_RS07070, MMARC7_RS02215